D-Amino acid metabolism - Nibricoccus aquaticus HZ-65
KEGG pathway vbh00470
Organism: Nibricoccus aquaticus HZ-65 (Prokaryotes > Bacteria > Verrucomicrobiota > Nibricoccus)
Genes are placed on KEGG's reference pathway by orthology. The organism may not use every step.
Class: Metabolism > Metabolism of other amino acids

Reactions:
  L-Alanine <=> D-Alanine (R00401, EC 5.1.1.1). Catalysed by alanine racemase: alr (CMV30_16780).
  D-Alanine => D-Alanyl-D-alanine. ATP + 2 D-Alanine <=> ADP + Orthophosphate + D-Alanyl-D-alanine (R01150, EC 6.3.2.4). Catalysed by D-alanine-D-alanine ligase: CMV30_12415.
  D-Glutamine => D-Glutamate. D-Glutamine + H2O <=> D-Glutamate + Ammonia (R01579, EC 3.5.1.2). Catalysed by glutaminase: CMV30_17435.
  D-Glutamate => UDP-N-acetylmuramoyl-L-alanyl-D-glutamate. ATP + UDP-N-acetylmuramoyl-L-alanine + D-Glutamate <=> ADP + Orthophosphate + UDP-N-acetylmuramoyl-L-alanyl-D-glutamate (R02783, EC 6.3.2.9). Catalysed by UDP-N-acetylmuramoylalanine--D-glutamate ligase: murD (CMV30_12390).
  L-Glutamate <=> D-Glutamate (R00260, EC 5.1.1.3). Catalysed by glutamate racemase: murI (CMV30_10420).
  LL-2,6-Diaminoheptanedioate <=> meso-2,6-Diaminoheptanedioate (R02735, EC 5.1.1.7). Catalysed by diaminopimelate epimerase: CMV30_02295.
  meso-2,6-Diaminoheptanedioate => L-Lysine. meso-2,6-Diaminoheptanedioate <=> L-Lysine + CO2 (R00451, EC 4.1.1.20). Catalysed by diaminopimelate decarboxylase: lysA (CMV30_06305).
